Organism: Bos taurus

Inferred computationally, by protein orthology, from the curated human pathway; names of forms and residue numbers follow that pathway's proteins.

Steps, following the curated links (steps without a link are placed after those that make their inputs):

Step 1. NSDHL decarboxylates 4a-carboxy-5a-cholest-8-ene-3b-ol to 5a-cholest-8-en-3-one
4a-carboxy-5a-cholest-8-en-3b-ol [endoplasmic reticulum membrane] + NADP+ [cytosol] → NADPH [cytosol] + 5a-cholest-8-en-3-one [endoplasmic reticulum membrane] + CO2 [cytosol]
Catalyst: NSDHL [endoplasmic reticulum membrane], 3-beta-hydroxysteroid dehydrogenase [NAD(P)+]/C4-decarboxylase activity (EC 1.1.1.170)
Where:
  4a-carboxy-5a-cholest-8-en-3b-ol = 3beta-hydroxy-5alpha-cholest-8-ene-4alpha-carboxylate
  5a-cholest-8-en-3-one = 5alpha-cholest-8-en-3-one
PMID: 10369263
Next: step 2

Step 2. HSD17B7 reduces 5a-cholest-8-en-3-one to ZYMSTNL
NADPH [cytosol] + 5a-cholest-8-en-3-one [endoplasmic reticulum membrane] + H+ [cytosol] → ZYMSTNL [endoplasmic reticulum membrane] + NADP+ [cytosol]
Catalyst: HSD17B7 [endoplasmic reticulum membrane], 3-beta-hydroxysteroid 3-dehydrogenase (NADP+) activity (EC 1.1.1.270)
Where:
  ZYMSTNL = 5alpha-cholest-8-en-3beta-ol
PMID: 12829805
Leads on, in another pathway, to: EBP isomerizes ZYMSTNL to LTHSOL

Step 3. NSDHL decarboxylates 4a-carboxy-4b-methyl-5a-cholest-8-en-3b-ol to 4a-methyl-5a-cholest-8-en-3b-ol
NADP+ [cytosol] + 4a-carboxy-4b-me-5a-cholest-8-en-3b-ol [endoplasmic reticulum membrane] → NADPH [cytosol] + 4a-me-5a-cholest-8-en-3-one [endoplasmic reticulum membrane] + CO2 [cytosol]
Catalyst: NSDHL [endoplasmic reticulum membrane], 3-beta-hydroxysteroid dehydrogenase [NAD(P)+]/C4-decarboxylase activity (EC 1.1.1.170)
Where:
  4a-carboxy-4b-me-5a-cholest-8-en-3b-ol = 3beta-hydroxy-4beta-methyl-5alpha-cholest-8-ene-4alpha-carboxylate
  4a-me-5a-cholest-8-en-3-one = 4alpha-methyl-5alpha-cholest-8-en-3-one
PMID: 10369263
Next: step 4

Step 4. HSD17B7 reduces 4a-methyl-5a-cholest-8-en-3-one to 4a-methyl-5a-cholest-8-en-3b-ol
NADPH [cytosol] + 4a-me-5a-cholest-8-en-3-one [endoplasmic reticulum membrane] + H+ [cytosol] → 4a-me-5a-cholest-8-en-3b-ol [endoplasmic reticulum membrane] + NADP+ [cytosol]
Catalyst: HSD17B7 [endoplasmic reticulum membrane], 3-beta-hydroxysteroid 3-dehydrogenase (NADP+) activity (EC 1.1.1.270)
Where:
  4a-me-5a-cholest-8-en-3b-ol = 4alpha-methyl-5alpha-cholest-8-en-3beta-ol
PMID: 12829805

Step 5. TM7SF2 reduces 4,4-diMeCholesta-8,14-dien-3-ol to 4,4-diMe5-cholest-8-en-3-ol
4,4-diMe-5-cholest-8-en-3-ol [endoplasmic reticulum membrane] + NADPH [cytosol] + H+ [cytosol] → 4,4-diMe-5-cholest-8-en-3-ol [endoplasmic reticulum membrane] + NADP+ [cytosol]
Catalyst: TM7SF2 [endoplasmic reticulum membrane], Delta14-sterol reductase activity (EC 1.3.1.70)
Where:
  4,4-diMe-5-cholest-8-en-3-ol = 4,4-dimethyl-8,14-cholestadien-3beta-ol
PMID: 16784888

Step 6. DHCR24 reduces LAN to 24,25-dhLAN
LAN [endoplasmic reticulum membrane] + NADPH [cytosol] + H+ [cytosol] → 24,25-dhLAN [endoplasmic reticulum membrane] + NADP+ [cytosol]
Catalyst: DHCR24 [endoplasmic reticulum membrane], Delta24-sterol reductase activity (EC 1.3.1.72)
Activators (+): SREBP1,2 [endoplasmic reticulum membrane]
Where:
  LAN = lanosterol
  24,25-dhLAN = 24,25-dihydrolanosterol
  SREBP1,2 = any of SREBF1(1-1147), SREBF2(1-1141)
PMID: 14404284, 23050906, 24095826
Follows, from another pathway: (S)-2,3-epoxysqualene => lanosterol

Members (6): DHCR24, HSD17B7, NSDHL, SREBF1, SREBF2, TM7SF2

Pathway: Zymostenol biosynthesis via lathosterol (Kandutsch-Russell pathway)
Reactome R-BTA-6807062; GO: cholesterol biosynthetic process (GO:0006695)

Parent pathway: Cholesterol biosynthesis

PMID: 14404284, 26114596